# Carbon fixation in photosynthetic organisms - Roseovarius phycicola
KEGG pathway rphc00710
Organism: Roseovarius phycicola (Prokaryotes > Bacteria > Alphaproteobacteria > Roseovarius)
The steps and any description are KEGG's general ones. This genome's genes are matched to them by orthology.
Only part of this genome's gene assignments is listed here.
Class: Metabolism > Energy metabolism

[CAM (Crassulacean acid metabolism), light (module M00169, complete in this genome)]
Step 1: (S)-Malate <=> Pyruvate + CO2. (S)-Malate + NADP+ <=> Pyruvate + CO2 + NADPH + H+ (R00216, EC 1.1.1.40). Catalysed by malate dehydrogenase (oxaloacetate-decarboxylating)(NADP+): RZ517_14365.
Step 2: Pyruvate => Phosphoenolpyruvate. ATP + Pyruvate + Orthophosphate <=> AMP + Phosphoenolpyruvate + Diphosphate (R00206, EC 2.7.9.1). Catalysed by pyruvate, orthophosphate dikinase: ppdK (RZ517_07220).

[Reductive pentose phosphate cycle (Calvin cycle) (module M00165, partly present)]
Step 1: CO2 + D-Ribulose 1,5-bisphosphate => 3-Phospho-D-glycerate. Reaction R00024.
Step 2: 3-Phospho-D-glycerate => 3-Phospho-D-glyceroyl phosphate. ATP + 3-Phospho-D-glycerate <=> ADP + 3-Phospho-D-glyceroyl phosphate (R01512, EC 2.7.2.3). Catalysed by phosphoglycerate kinase: RZ517_12705.
Step 3: 3-Phospho-D-glyceroyl phosphate => D-Glyceraldehyde 3-phosphate. D-Glyceraldehyde 3-phosphate + Orthophosphate + NAD+ <=> 3-Phospho-D-glyceroyl phosphate + NADH + H+ (R01061, EC 1.2.1.12). Catalysed by glyceraldehyde 3-phosphate dehydrogenase (phosphorylating): gap (RZ517_09130), gap (RZ517_09150), gap (RZ517_14215), RZ517_14270.
Step 4: D-Glyceraldehyde 3-phosphate <=> Glycerone phosphate (R01015, EC 5.3.1.1). Catalysed by triosephosphate isomerase (TIM): tpiA (RZ517_08905).
Step 5: D-Glyceraldehyde 3-phosphate + Glycerone phosphate => D-Fructose 1,6-bisphosphate. D-Fructose 1,6-bisphosphate <=> Glycerone phosphate + D-Glyceraldehyde 3-phosphate (R01068, EC 4.1.2.13). Catalysed by fructose-bisphosphate aldolase, class I: RZ517_12720.
Step 6: D-Fructose 1,6-bisphosphate => D-Fructose 6-phosphate. D-Fructose 1,6-bisphosphate + H2O <=> D-Fructose 6-phosphate + Orthophosphate (R00762, EC 3.1.3.11). Catalysed by fructose-1,6-bisphosphatase II / sedoheptulose-1,7-bisphosphatase: glpX (RZ517_14010).
Step 7: D-Fructose 6-phosphate + D-Glyceraldehyde 3-phosphate <=> D-Erythrose 4-phosphate + D-Xylulose 5-phosphate (R01067, EC 2.2.1.1). Catalysed by transketolase: tkt (RZ517_09155).
Step 8: D-Erythrose 4-phosphate + Glycerone phosphate => Sedoheptulose 1,7-bisphosphate. Sedoheptulose 1,7-bisphosphate <=> Glycerone phosphate + D-Erythrose 4-phosphate (R01829, EC 4.1.2.13). Catalysed by fructose-bisphosphate aldolase, class I: RZ517_12720.
Step 9: From the product of step 7: D-Erythrose 4-phosphate + D-Fructose 6-phosphate => Sedoheptulose 7-phosphate + D-Glyceraldehyde 3-phosphate. Sedoheptulose 7-phosphate + D-Glyceraldehyde 3-phosphate <=> D-Erythrose 4-phosphate + D-Fructose 6-phosphate (R08575, EC 2.2.1.2). Catalysed by transaldolase: fsa (RZ517_14735).
Step 10: From the product of step 8: Sedoheptulose 1,7-bisphosphate => Sedoheptulose 7-phosphate. Sedoheptulose 1,7-bisphosphate + H2O <=> Sedoheptulose 7-phosphate + Orthophosphate (R01845, EC 3.1.3.11, 3.1.3.37). Catalysed by fructose-1,6-bisphosphatase II / sedoheptulose-1,7-bisphosphatase: glpX.
Step 11: Sedoheptulose 7-phosphate + D-Glyceraldehyde 3-phosphate <=> D-Ribose 5-phosphate + D-Xylulose 5-phosphate (R01641, EC 2.2.1.1). Catalysed by transketolase: tkt.
Step 12: D-Ribose 5-phosphate <=> D-Ribulose 5-phosphate (R01056, EC 5.3.1.6). Catalysed by ribose 5-phosphate isomerase A: rpiA (RZ517_01500).
Step 13: From the product of step 11: D-Xylulose 5-phosphate => D-Ribulose 5-phosphate. D-Ribulose 5-phosphate <=> D-Xylulose 5-phosphate (R01529, EC 5.1.3.1). Catalysed by ribulose-phosphate 3-epimerase: rpe (RZ517_04145).
Step 14: D-Ribulose 5-phosphate => D-Ribulose 1,5-bisphosphate. Reaction R01523.

[Further reactions]
Oxaloacetate => (S)-Malate. (S)-Malate + NAD+ <=> Oxaloacetate + NADH + H+ (R00342, EC 1.1.1.37). Catalysed by malate dehydrogenase: mdh (RZ517_01845).
Oxaloacetate => Phosphoenolpyruvate. ATP + Oxaloacetate <=> ADP + Phosphoenolpyruvate + CO2 (R00341, EC 4.1.1.49). Catalysed by phosphoenolpyruvate carboxykinase (ATP): RZ517_16070.

[Modules complete in this genome]
CAM (Crassulacean acid metabolism), light (M00169)
